Organism: Mus musculus
Source: Rat Genome Database disease ontology annotations
Evidence codes: ISO sequence orthology

Genes annotated directly (1):
- Hikeshi (heat shock protein nuclear import factor): ISO from OMIM; ISO from ClinVar PMID:25741868

Disease: hypomyelinating leukodystrophy 13
A hypomyelinating leukodystrophy characterized by autosomal recessive inheritance of infantile onset of delayed psychomotor development, axial hypotonia, and spasticity associated with delayed myelination and periventricular white matter abnormalities that has material basis in homozygous mutation in the C11ORF73 gene on chromosome 11q14.
Identifier: DOID:0060795
Synonyms: HIKESHI-RELATED CONDITION; HLD13
Parent terms: is a autosomal recessive disease; is a hypomyelinating leukodystrophy
